Osmoregulated periplasmic glucan (OPG) biosynthesis in Ruegeria meonggei

Class: Glycan metabolism. Proteins placed by automatic annotation (unreviewed entries).

Other members. Genes: mdoG (RUM8411_00496, A0A1X6YBS1)
